MapMan bin: Protein translocation > mitochondrion > outer mitochondrion membrane TOM translocation system > component Tom40
Species: Magnolia biondii
Database: MapMan bin assignment (PLAZA 5.0)
Identifier: 23.2.1.6
Parent bin: Protein translocation > mitochondrion > outer mitochondrion membrane TOM translocation system

Genes assigned to this bin (2):
- MBI13_g00576_MAGBIO
- MBI19_g37616_MAGBIO
